Organism: Ferriphaselus amnicola. Proteins placed by automatic annotation (unreviewed entries).

Sub-pathway: acetyl-CoA from acetate
Step 1 of 2: acetate kinase (EC 2.7.2.1). Genes: ackA (OYT1_ch2046, A0A2Z6GDZ9)
  acetate + ATP = acetyl phosphate + ADP [RHEA:11352]

Pathway: acetyl-CoA biosynthesis (metabolic intermediate biosynthesis) in Ferriphaselus amnicola.
